ecModel_batch (Yeast-Species-GEMs, ec_Schizosaccharomyces_pombe_GEM): Propanoate metabolism
Organism: Schizosaccharomyces pombe
27 reactions and 20 genes.

- acetate + ATP + CoA => acetyl-CoA + AMP + diphosphate in the nucleus. acetyl-CoA synthetase nuclear (EC 6.2.1.1), encoded by ACS2.
- 2-oxoglutarate + gamma-aminobutyrate + 1.8038e-05 prot_O13837 => L-glutamate + succinic semialdehyde in the cytoplasm. 4-aminobutyrate transaminase (No1), encoded by UGA1.
- acetate + ATP + CoA + 4.1708e-06 prot_P78773 => acetyl-CoA + AMP + diphosphate in the cytoplasm. acetyl-CoA synthetase (No1), encoded by ACS1.
- 2 acetyl-CoA + 3.0864e-07 prot_Q9UQW6 => acetoacetyl-CoA + CoA in the cytoplasm. acetyl-CoA C-acetyltransferase (No1), encoded by ERG10.
- acetoacetyl-CoA + CoA + 2.7778e-07 prot_Q9UQW6 => 2 acetyl-CoA in the cytoplasm. acetyl-CoA C-acetyltransferase (reversible) (No1), encoded by ERG10.
- acetyl-CoA + ATP + bicarbonate + 4.5687e-05 prot_O14353 + 4.5687e-05 prot_P78820 => ADP + H+ + malonyl-CoA + phosphate in the cytoplasm. acetyl-CoA carboxylase, reaction (No1), encoded by BPL1 and ACC1.
- acetate [mitochondrion] + ATP [mitochondrion] + CoA [mitochondrion] + 4.1708e-06 prot_P78773 [cytoplasm] => acetyl-CoA [mitochondrion] + AMP [mitochondrion] + diphosphate [mitochondrion]. acetyl-CoA synthetase (No1), encoded by ACS1.
- acetyl-CoA + ATP + bicarbonate => ADP + H+ + malonyl-CoA + phosphate in the mitochondrion. acetyl-Coa carboxylase (EC 6.3.4.14, 6.4.1.2), encoded by HFA1.
- 2 acetyl-CoA [mitochondrion] + 3.0864e-07 prot_Q9UQW6 [cytoplasm] => acetoacetyl-CoA [mitochondrion] + CoA [mitochondrion]. acetyl-CoA C-acetyltransferase (No1), encoded by ERG10.
- acetoacetyl-CoA [mitochondrion] + CoA [mitochondrion] + 2.7778e-07 prot_Q9UQW6 [cytoplasm] => 2 acetyl-CoA [mitochondrion]. acetyl-CoA C-acetyltransferase (reversible) (No1), encoded by ERG10.
- L-glycine [mitochondrion] + NAD [mitochondrion] + THF [mitochondrion] + 3.0899e-07 prot_O00087 [cytoplasm] + 3.0899e-07 prot_O14110 [cytoplasm] + 3.0899e-07 prot_Q09785 [cytoplasm] + 3.0899e-07 prot_Q9HDV9 [cytoplasm] => 5,10-methylenetetrahydrofolate [mitochondrion] + ammonium [mitochondrion] + CO2 [mitochondrion] + NADH [mitochondrion]. glycine cleavage system (No1), encoded by GCV3 and GCV1 and LPD1 and GCV2.
- H+ + methylglyoxal + NADPH + 2.073e-05 prot_Q10166 => (S)-lactaldehyde + NADP(+) in the cytoplasm. L-lactaldehyde:NADP+ 1-oxidoreductase (No1), encoded by GRE3.
- CoA [mitochondrion] + NAD [mitochondrion] + pyruvate [mitochondrion] + 3.9739e-06 prot_O00087 [cytoplasm] + 3.9739e-06 prot_O59816 [cytoplasm] + 3.9739e-06 prot_O94709 [cytoplasm] + 3.9739e-06 prot_Q09171 [cytoplasm] + 3.9739e-06 prot_Q10489 [cytoplasm] => acetyl-CoA [mitochondrion] + CO2 [mitochondrion] + NADH [mitochondrion]. pyruvate dehydrogenase (No1), encoded by PDB1 and PDA1 and LPD1 and PDX1 and LAT1.
- 5,10-methenyl-THF [mitochondrion] + H2O [mitochondrion] + 3.0899e-07 prot_O00087 [cytoplasm] + 3.0899e-07 prot_O14110 [cytoplasm] + 3.0899e-07 prot_Q09785 [cytoplasm] + 3.0899e-07 prot_Q9HDV9 [cytoplasm] => 5-formyltetrahydrofolic acid [mitochondrion] + H+ [mitochondrion]. tetrahydrofolate aminomethyltransferase (No1), encoded by GCV3 and GCV1 and LPD1 and GCV2.
- H+ [mitochondrion] + L-glycine [mitochondrion] + lipoamide [mitochondrion] + 4.2801e-07 prot_O00087 [cytoplasm] + 4.2801e-07 prot_O14110 [cytoplasm] + 4.2801e-07 prot_Q09785 [cytoplasm] + 4.2801e-07 prot_Q9HDV9 [cytoplasm] => CO2 [mitochondrion] + S(8)-aminomethyldihydrolipoamide [mitochondrion]. glycine-cleavage complex (lipoamide) (No1), encoded by GCV3 and GCV1 and LPD1 and GCV2.
- S(8)-aminomethyldihydrolipoamide [mitochondrion] + THF [mitochondrion] + 3.0899e-07 prot_O00087 [cytoplasm] + 3.0899e-07 prot_O14110 [cytoplasm] + 3.0899e-07 prot_Q09785 [cytoplasm] + 3.0899e-07 prot_Q9HDV9 [cytoplasm] => 5,10-methylenetetrahydrofolate [mitochondrion] + ammonium [mitochondrion] + dihydrolipoamide [mitochondrion]. glycine-cleavage system (lipoamide) (No1), encoded by GCV3 and GCV1 and LPD1 and GCV2.
- dihydrolipoamide + NAD => pmet_r_0505 in the mitochondrion. glycine-cleavage complex (lipoamide) (arm), encoded by (GCV3 and GCV1 and LPD1 and GCV2) or (KGD2 and LPD1 and KGD1).
- 3.0899e-07 prot_O00087 [cytoplasm] + 3.0899e-07 prot_O14110 [cytoplasm] + 3.0899e-07 prot_Q09785 [cytoplasm] + 3.0899e-07 prot_Q9HDV9 [cytoplasm] + pmet_r_0505 [mitochondrion] => H+ [mitochondrion] + lipoamide [mitochondrion] + NADH [mitochondrion]. glycine-cleavage complex (lipoamide) (No1), encoded by GCV3 and GCV1 and LPD1 and GCV2.
- 2-oxoglutarate [mitochondrion] + H+ [mitochondrion] + lipoamide [mitochondrion] + 4.2801e-07 prot_O00087 [cytoplasm] + 4.2801e-07 prot_O74378 [cytoplasm] + 4.2801e-07 prot_O94681 [cytoplasm] => CO2 [mitochondrion] + S(8)-succinyldihydrolipoamide [mitochondrion]. oxoglutarate dehydrogenase (lipoamide) (No1), encoded by KGD2 and LPD1 and KGD1.
- CoA [mitochondrion] + S(8)-succinyldihydrolipoamide [mitochondrion] + 3.0899e-07 prot_O00087 [cytoplasm] + 3.0899e-07 prot_O74378 [cytoplasm] + 3.0899e-07 prot_O94681 [cytoplasm] => dihydrolipoamide [mitochondrion] + succinyl-CoA [mitochondrion]. oxoglutarate dehydrogenase (dihydrolipoamide S-succinyltransferase) (No1), encoded by KGD2 and LPD1 and KGD1.
- ADP [mitochondrion] + phosphate [mitochondrion] + succinyl-CoA [mitochondrion] + 1.382e-06 prot_O13750 [cytoplasm] + 1.382e-06 prot_O94415 [cytoplasm] => ATP [mitochondrion] + CoA [mitochondrion] + succinate [mitochondrion]. succinate-CoA ligase (ADP-forming) (No1), encoded by LSC2 and LSC1.
- 3.0899e-07 prot_O00087 [cytoplasm] + pmet_r_0505 [mitochondrion] + 3.0899e-07 prot_O74378 [cytoplasm] + 3.0899e-07 prot_O94681 [cytoplasm] => H+ [mitochondrion] + lipoamide [mitochondrion] + NADH [mitochondrion]. glycine-cleavage complex (lipoamide) (No2), encoded by KGD2 and LPD1 and KGD1.
- H+ [mitochondrion] + L-glycine [mitochondrion] + lipoylprotein [mitochondrion] + 3.0899e-07 prot_O00087 [cytoplasm] + 3.0899e-07 prot_O14110 [cytoplasm] + 3.0899e-07 prot_Q09785 [cytoplasm] + 3.0899e-07 prot_Q9HDV9 [cytoplasm] => CO2 [mitochondrion] + S(8)-aminomethyldihydrolipoylprotein [mitochondrion]. glycine-cleavage complex (lipoylprotein) (No1), encoded by GCV3 and GCV1 and LPD1 and GCV2.
- S(8)-aminomethyldihydrolipoylprotein [mitochondrion] + THF [mitochondrion] + 3.0899e-07 prot_O00087 [cytoplasm] + 3.0899e-07 prot_O14110 [cytoplasm] + 3.0899e-07 prot_Q09785 [cytoplasm] + 3.0899e-07 prot_Q9HDV9 [cytoplasm] => 5,10-methylenetetrahydrofolate [mitochondrion] + ammonium [mitochondrion] + dihydrolipoylprotein [mitochondrion]. glycine-cleavage complex (lipoylprotein) (No1), encoded by GCV3 and GCV1 and LPD1 and GCV2.
- dihydrolipoylprotein [mitochondrion] + NAD [mitochondrion] + 3.0899e-07 prot_O00087 [cytoplasm] + 3.0899e-07 prot_O14110 [cytoplasm] + 3.0899e-07 prot_Q09785 [cytoplasm] + 3.0899e-07 prot_Q9HDV9 [cytoplasm] => H+ [mitochondrion] + lipoylprotein [mitochondrion] + NADH [mitochondrion]. glycine-cleavage complex (lipoylprotein) (No1), encoded by GCV3 and GCV1 and LPD1 and GCV2.
- ATP [mitochondrion] + CoA [mitochondrion] + itaconate [mitochondrion] + 4.7241e-06 prot_O13750 [cytoplasm] + 4.7241e-06 prot_O94415 [cytoplasm] => ADP [mitochondrion] + itaconyl-CoA [mitochondrion] + phosphate [mitochondrion]. itaconate-CoA ligase (ADP-forming) (No1), encoded by LSC2 and LSC1.
- ADP [mitochondrion] + itaconyl-CoA [mitochondrion] + phosphate [mitochondrion] + 1.2626e-05 prot_O13750 [cytoplasm] + 1.2626e-05 prot_O94415 [cytoplasm] => ATP [mitochondrion] + CoA [mitochondrion] + itaconate [mitochondrion]. itaconate-CoA ligase (ADP-forming) (reversible) (No1), encoded by LSC2 and LSC1.